Organism: Atopomonas hussainii. Proteins placed by automatic annotation (unreviewed entries).

Sub-pathway: heme O from protoheme
Step 1 of 1: heme o synthase (EC 2.5.1.141). Genes: cyoE (SAMN05216214_103238, A0A1H7IBU8)
  heme b + (2E,6E)-farnesyl diphosphate + H2O = Fe(II)-heme o + diphosphate [RHEA:28070]

Pathway: heme O biosynthesis (porphyrin-containing compound metabolism) in Atopomonas hussainii.
